Motor proteins - Watersipora subatra (red ripple bryozoan)
KEGG pathway wsb04814
Organism: Watersipora subatra (red ripple bryozoan) (Eukaryotes > Animals > other Protostomes > Bryozoa)
The steps and any description are KEGG's general ones. This genome's genes are matched to them by orthology.
Only part of this genome's gene assignments is listed here.
Class: Cellular Processes > Cell motility

[Genes]
- 137408781: myosin VI [K10358]
- 137401681: myosin VIIa [K10359]
- 137385581: tubulin gamma [K10389]
- 137405866: kinesin family member 3A [K10394]
- 137400284: dynein axonemal light chain 1 [K10411]
- 137390246: dynein light chain roadblock-type [K10419]
- 137405399: dynein light chain Tctex-type 1/3 [K10420]
- 137388680: myosin regulatory light chain 12 [K12757]
- 137386770: dynein axonemal intermediate chain 3 [K24722]
- 137404107: dynein light chain Tctex-type 5 [K25421]
